Transport, Outer Membrane Porin in Thiobacillus thioparus DSM 505
Subsystem of EMBL GEMs Thiobacillus thioparus DSM 505, a genome-scale metabolic model of Thiobacillus thioparus DSM 505. It holds 66 reactions and 7 genes.
The model file names no subsystems; reactions are grouped by the subsystem or pathway that their identifiers have in BiGG, VMH, KEGG or MetaCyc, so a group may be only a fragment of its pathway.

reaction | equation | compartment | EC | gene rule | PMID
D Glycerate 2 phosphate transport via diffusion extracellular to periplasm | D-Glycerate 2-phosphate [extracellular space] ⇌ D-Glycerate 2-phosphate [periplasm] | several | - | WP_018506889.1 | -
3 Phospho D glycerate transport via diffusion extracellular to periplasm | 3-Phospho-D-glycerate [extracellular space] ⇌ 3-Phospho-D-glycerate [periplasm] | several | - | WP_018506889.1 | -
LalaDgluMdapDala (pentapeptide) transport via diffusion (extracellular to periplasm) | L-alanine-D-glutamate-meso-2,6-diaminoheptanedioate-D-alanine [extracellular space] ⇌ L-alanine-D-glutamate-meso-2,6-diaminoheptanedioate-D-alanine [periplasm] | several | - | - | -
Cisaconitat transport via diffusion extracellular to periplasm | Cis-Aconitate [extracellular space] ⇌ Cis-Aconitate [periplasm] | several | - | WP_018506889.1 | -
Acetate transport via diffusion (extracellular to periplasm) | Acetate [extracellular space] ⇌ Acetate [periplasm] | several | - | WP_018507169.1 or WP_018508240.1 | -
Arsenite transport via diffusion (extracellular to periplasm) | Arsenite [extracellular space] ⇌ Arsenite [periplasm] | several | - | - | -
Butyrate transport via diffusion (extracellular to periplasm) | Butyrate (n-C4:0) [extracellular space] ⇌ Butyrate (n-C4:0) [periplasm] | several | - | WP_018507169.1 or WP_018508240.1 | -
Calcium (Ca+2) transport via diffusion (extracellular to periplasm) | Calcium [extracellular space] ⇌ Calcium [periplasm] | several | 3.6.3.8 | WP_018507169.1 or WP_018508240.1 | -
Cadmium (Cd+2) transport via diffusion (extracellular to periplasm) | Cadmium [extracellular space] ⇌ Cadmium [periplasm] | several | - | WP_018507169.1 or WP_018508240.1 | -
Chitobiose transport via diffusion (extracellular to periplasm) | N,N'-diacetylchitobiose [extracellular space] ⇌ N,N'-diacetylchitobiose [periplasm] | several | - | - | -
Cellobiose transport transport via diffusion extracellular to periplasm | Cellobiose [extracellular space] ⇌ Cellobiose [periplasm] | several | - | WP_018506889.1 | -
Cellobiose transport via permease | Cellobiose [periplasm] → Cellobiose [cytosol] | several | - | - | -
Chloride (Cl-1) transport via diffusion (extracellular to periplasm) | Chloride [extracellular space] ⇌ Chloride [periplasm] | several | - | WP_018507169.1 or WP_018508240.1 | -
CO2 transport via diffusion (extracellular to periplasm) | CO2 [extracellular space] ⇌ CO2 [periplasm] | several | - | WP_018507169.1 or WP_018508240.1 | -
Cobalt (Co+2) transport via diffusion (extracellular to periplasm) | Co2+ [extracellular space] ⇌ Co2+ [periplasm] | several | - | WP_018507169.1 or WP_018508240.1 | -
Copper (Cu+2) transport via diffusion (extracellular to periplasm) | Cu2+ [extracellular space] ⇌ Cu2+ [periplasm] | several | - | WP_018507169.1 or WP_018508240.1 | -
Copper (Cu+1) transport via diffusion (extracellular to periplasm) | Cu+ [extracellular space] ⇌ Cu+ [periplasm] | several | - | WP_018507169.1 or WP_018508240.1 | -
Cyanate transport via diffusion (extracellular to periplasm) | Cyanate [extracellular space] ⇌ Cyanate [periplasm] | several | - | - | -
L-cysteine transport via diffusion (extracellular to periplasm) | L-Cysteine [extracellular space] ⇌ L-Cysteine [periplasm] | several | - | - | -
D-arabinose transport via diffusion (extracellular to periplasm) | D Arabinose [extracellular space] ⇌ D Arabinose [periplasm] | several | - | WP_018506889.1 | -
Deoxyribose transport via diffusion extracellular to periplasm | Deoxyribose [extracellular space] ⇌ Deoxyribose [periplasm] | several | - | WP_018506889.1 | -
Ethanol transport via diffusion (extracellular to periplasm) | Ethanol [extracellular space] ⇌ Ethanol [periplasm] | several | - | WP_018507169.1 or WP_018508240.1 | -
Iron (II) transport via diffusion (extracellular to periplasm) | Fe2+ [extracellular space] ⇌ Fe2+ [periplasm] | several | - | WP_018507169.1 or WP_018508240.1 | -
Iron (III) transport via diffusion (extracellular to periplasm) | Fe3+ [extracellular space] ⇌ Fe3+ [periplasm] | several | - | WP_018507169.1 or WP_018508240.1 | -
Formamide transport via diffusion extracellular to periplasm | Formamide [extracellular space] ⇌ Formamide [periplasm] | several | - | WP_018506889.1 | -
Formate transport via diffusion (extracellular to periplasm) | Formate [extracellular space] ⇌ Formate [periplasm] | several | - | WP_018507169.1 or WP_018508240.1 | -
D-fructose transport via diffusion (extracellular to periplasm) | D-Fructose [extracellular space] ⇌ D-Fructose [periplasm] | several | - | - | -
Glycero-3-phosphoethanolamine transport via diffusion (extracellular to periplasm) | Sn-Glycero-3-phosphoethanolamine [extracellular space] ⇌ Sn-Glycero-3-phosphoethanolamine [periplasm] | several | - | - | -
D-galacturonate transport via diffusion (extracellular to periplasm) | D-Galacturonate [extracellular space] ⇌ D-Galacturonate [periplasm] | several | - | WP_018507169.1 or WP_018508240.1 | -
D-glucuronat transport via diffusion (extracellular to periplasm) | D-Glucuronate [extracellular space] ⇌ D-Glucuronate [periplasm] | several | - | WP_018507169.1 or WP_018508240.1 | -
Glycerol transport via diffusion (extracellular to periplasm) | Glycerol [extracellular space] ⇌ Glycerol [periplasm] | several | - | WP_018507169.1 or WP_018508240.1 | -
Glutathione transport via diffusion (extracellular to periplasm) | Reduced glutathione [extracellular space] ⇌ Reduced glutathione [periplasm] | several | - | - | -
H2O transport via diffusion (extracellular to periplasm) | H2O [extracellular space] ⇌ H2O [periplasm] | several | - | WP_018506639.1 or WP_018507169.1 or WP_018508240.1 or WP_018508263.1 or WP_018509153.1 or WP_018509327.1 (can also be spontaneous) | -
Hydrogen transport via diffusion (extracellular to periplasm) | H2 [extracellular space] ⇌ H2 [periplasm] | several | - | WP_018507169.1 or WP_018508240.1 | -
Proton transport via diffusion (extracellular to periplasm) | H+ [extracellular space] ⇌ H+ [periplasm] | several | - | WP_018507169.1 or WP_018508240.1 | -
Hexanoate transport via diffusion (extracellular to periplasm) | Hexanoate (n-C6:0) [extracellular space] ⇌ Hexanoate (n-C6:0) [periplasm] | several | - | - | -
Hypoxanthine transport via diffusion (extracellular to periplasm) | Hypoxanthine [extracellular space] ⇌ Hypoxanthine [periplasm] | several | - | WP_018507169.1 or WP_018508240.1 | -
Citrate transport via diffusion extracellular to periplasm | Isocitrate [extracellular space] ⇌ Isocitrate [periplasm] | several | - | WP_018506889.1 | -
L-isoleucine transport via diffusion (extracellular to periplasm) | L-Isoleucine [extracellular space] ⇌ L-Isoleucine [periplasm] | several | - | WP_018507169.1 or WP_018508240.1 | -
Potassium transport via diffusion (extracellular to periplasm) | Potassium [extracellular space] ⇌ Potassium [periplasm] | several | - | WP_018507169.1 or WP_018508240.1 | -
L-leucine transport via diffusion (extracellular to periplasm) | L-Leucine [extracellular space] ⇌ L-Leucine [periplasm] | several | - | WP_018507169.1 or WP_018508240.1 | -
Melibiose transport via diffusion (extracellular to periplasm) | Melibiose [extracellular space] ⇌ Melibiose [periplasm] | several | - | - | -
Methanol transport via diffusion (extracellular to periplasm) | Methanol [extracellular space] ⇌ Methanol [periplasm] | several | - | WP_018507169.1 or WP_018508240.1 | -
Magnesium (Mg+2) transport via diffusion (extracellular to periplasm) | Magnesium [extracellular space] ⇌ Magnesium [periplasm] | several | - | WP_018507169.1 or WP_018508240.1 | -
Manganese (Mn+2) transport via diffusion (extracellular to periplasm) | Mn2+ [extracellular space] ⇌ Mn2+ [periplasm] | several | - | WP_018507169.1 or WP_018508240.1 | -
Molybdate transport via diffusion (extracellular to periplasm) | Molybdate [extracellular space] ⇌ Molybdate [periplasm] | several | - | WP_018507169.1 or WP_018508240.1 | -
Methanesulfonate transport via diffusion (extracellular to periplasm) | Methanesulfonate [extracellular space] ⇌ Methanesulfonate [periplasm] | several | - | WP_018507169.1 or WP_018508240.1 | -
Nitrious oxide transport via diffusion (extracellular to periplasm) | Nitrous oxide [extracellular space] ⇌ Nitrous oxide [periplasm] | several | - | - | -
Sodium transport via diffusion (extracellular to periplasm) | Sodium [extracellular space] ⇌ Sodium [periplasm] | several | - | WP_018507169.1 or WP_018508240.1 | -
Ammonia transport via diffusion (extracellular to periplasm) | Ammonium [extracellular space] ⇌ Ammonium [periplasm] | several | - | WP_018507169.1 or WP_018508240.1 (can also be spontaneous) | -
Nickel transport via diffusion (extracellular to periplasm) | Nickel [extracellular space] ⇌ Nickel [periplasm] | several | - | WP_018507169.1 or WP_018508240.1 | -
Nitrite transport via diffusion (extracellular to periplasm) | Nitrite [extracellular space] ⇌ Nitrite [periplasm] | several | - | WP_018507169.1 or WP_018508240.1 | -
Nitrate transport via diffusion (extracellular to periplasm) | Nitrate [extracellular space] ⇌ Nitrate [periplasm] | several | - | WP_018507169.1 or WP_018508240.1 | -
Nitric oxide transport via diffusion (extracellular to periplasm) | Nitric oxide [extracellular space] ⇌ Nitric oxide [periplasm] | several | - | - | -
Oxaloacetate transport via diffusion extracellular to periplasm | Oxaloacetate [extracellular space] ⇌ Oxaloacetate [periplasm] | several | 5.3.2.2 | WP_018506889.1 | -
Phosphate transport via diffusion (extracellular to periplasm) | Phosphate [extracellular space] ⇌ Phosphate [periplasm] | several | - | WP_018507169.1 or WP_018508240.1 | -
Propionate transport via diffusion | Propionate (n-C3:0) [extracellular space] ⇌ Propionate (n-C3:0) [periplasm] | several | - | WP_018507169.1 or WP_018508240.1 | -
L-Prolinylglycine transport via diffusion (extracellular to periplasm) | L-Prolinylglycine [extracellular space] ⇌ L-Prolinylglycine [periplasm] | several | - | - | -
Pyruvate transport via diffusion (extracellular to periplasm) | Pyruvate [extracellular space] ⇌ Pyruvate [periplasm] | several | - | WP_018507169.1 or WP_018508240.1 | -
Raffinose transport transport via diffusion extracellular to periplasm | Raffinose [extracellular space] ⇌ Raffinose [periplasm] | several | - | WP_018506889.1 | -
D-tartrate transport via diffusion (extracellular to periplasm) | D-tartrate [extracellular space] ⇌ D-tartrate [periplasm] | several | - | - | -
Tetrathionate transport via diffusion extracellular to periplasm | Tetrathionate [extracellular space] ⇌ Tetrathionate [periplasm] | several | - | WP_018506889.1 | -
L-tryptophan transport via diffusion (extracellular to periplasm) | L-Tryptophan [extracellular space] ⇌ L-Tryptophan [periplasm] | several | - | - | -
Thiosulfate transport via diffusion (extracellular to periplasm) | Thiosulfate [extracellular space] ⇌ Thiosulfate [periplasm] | several | - | WP_018507169.1 or WP_018508240.1 | -
L-valine transport via diffusion (extracellular to periplasm) | L-Valine [extracellular space] ⇌ L-Valine [periplasm] | several | - | WP_018507169.1 or WP_018508240.1 | -
Zinc (Zn+2) transport via diffusion (extracellular to periplasm) | Zinc [extracellular space] ⇌ Zinc [periplasm] | several | - | WP_018507169.1 or WP_018508240.1 | -

Genes: WP_018506889.1, WP_018507169.1, WP_018508240.1, WP_018506639.1, WP_018508263.1, WP_018509153.1, WP_018509327.1